Organism: Medicago truncatula
Source: MapMan bin assignment (PLAZA 5.0)

NCRP (non-cysteine-rich-peptide) category (138):
Medtr7g087600 Medtr5g004930 Medtr4g026430 Medtr1g018740 Medtr8g096970 Medtr6g043230 Medtr2g084195 Medtr4g026380 Medtr1g063830 Medtr3g009050 Medtr5g080260 Medtr1g107410 Medtr3g095690 Medtr4g051618 Medtr2g088240 Medtr2g078140 Medtr5g085990 Medtr4g084520 Medtr5g014720 Medtr2g084200 Medtr1g099210 Medtr1g093920 Medtr4g088320 Medtr3g107770 Medtr2g022110
Medtr1g110820 Medtr8g463700 Medtr2g084855 Medtr2g087180 Medtr2g084190 Medtr5g056935 Medtr8g076990 Medtr4g068220 Medtr2g091120 Medtr2g437800 Medtr2g084170 Medtr7g017380 Medtr7g089320 Medtr1g115225 Medtr2g084140 Medtr1g018470 Medtr8g092340 Medtr5g023120 Medtr4g132220 Medtr4g105370 Medtr2g016800 Medtr4g066100 Medtr3g095180 Medtr4g126940 Medtr1g418505
Medtr6g068780 Medtr5g025730 Medtr1g062850 Medtr4g095002 Medtr1g100787 Medtr0377s0010 Medtr1g107405 Medtr2g084210 Medtr4g036575 Medtr8g096400 Medtr1g106030 Medtr6g009390 Medtr1g100733 Medtr5g014860 Medtr7g094080 Medtr2g091125 Medtr3g060880 Medtr7g058790 Medtr4g036505 Medtr7g059285 Medtr1g061120 Medtr2g090710 Medtr7g084130 Medtr4g026440 Medtr4g094790
Medtr2g084180 Medtr7g018430 Medtr8g087390 Medtr5g017710 Medtr1g097580 Medtr7g084100 Medtr4g116360 Medtr5g012400 Medtr1g020020 Medtr4g079610 Medtr2g015445 Medtr2g010470 Medtr5g089080 Medtr2g437780 Medtr3g110840 Medtr8g037800 Medtr2g084160 Medtr3g098960 Medtr4g095010 Medtr4g026390 Medtr3g080060 Medtr3g110860 Medtr5g048090 Medtr7g101850 Medtr2g034150
Medtr1g047840 Medtr4g064520 Medtr5g096130 Medtr8g066030 Medtr2g097570 Medtr8g092860 Medtr5g037140 Medtr5g045910 Medtr5g043830 Medtr4g105520 Medtr2g014560 Medtr3g067980 Medtr1g017590 Medtr1g107400 Medtr1g107395 Medtr4g082920 Medtr1g093800 Medtr2g078810 Medtr1g079520 Medtr8g023610 Medtr4g087850 Medtr2g084215 Medtr2g078160 Medtr8g092320 Medtr2g038665
Medtr2g450420 Medtr5g030490 Medtr1g093650 Medtr3g090480 Medtr5g016470 Medtr2g078130 Medtr5g015140 Medtr7g117490 Medtr4g079630 Medtr8g072170 Medtr3g107500 Medtr1g017700 Medtr4g122090

CRP (cysteine-rich-peptide) category (122):
Medtr0254s0070, Medtr1g015530, Medtr1g018640, Medtr1g025220, Medtr1g025250, Medtr1g040073, Medtr1g080740, Medtr1g096370, Medtr1g100110, Medtr1g102500, Medtr1g102940, Medtr1g106915, Medtr2g024010, Medtr2g024030, Medtr2g024050, Medtr2g030310, Medtr2g039920, Medtr2g067510, Medtr2g080220, Medtr2g085360, Medtr2g085370, Medtr2g090220, Medtr2g090625, Medtr2g090725, Medtr2g096160,
Medtr2g099810, Medtr2g100600, Medtr2g103780, Medtr2g103940, Medtr3g007900, Medtr3g010180, Medtr3g037750, Medtr3g049180, Medtr3g049320, Medtr3g053010, Medtr3g053240, Medtr3g084350, Medtr3g087020, Medtr3g095330, Medtr3g102660, Medtr3g110550, Medtr3g113850, Medtr3g113890, Medtr3g464450, Medtr3g464490, Medtr4g010300, Medtr4g027870, Medtr4g036970, Medtr4g037115, Medtr4g044463,
Medtr4g052290, Medtr4g061833, Medtr4g061930, Medtr4g088685, Medtr4g095032, Medtr4g095042, Medtr4g095045, Medtr4g097720, Medtr4g106860, Medtr4g109010, Medtr4g111925, Medtr4g114660, Medtr4g119860, Medtr5g014840, Medtr5g017160, Medtr5g036640, Medtr5g036720, Medtr5g036860, Medtr5g036880, Medtr5g047060, Medtr5g047070, Medtr5g047110, Medtr5g047120, Medtr5g063040, Medtr5g075160,
Medtr5g093340, Medtr5g093370, Medtr5g095990, Medtr6g007897, Medtr6g007913, Medtr6g007917, Medtr6g011010, Medtr6g012360, Medtr6g015805, Medtr6g018540, Medtr6g025620, Medtr6g025670, Medtr6g048090, Medtr6g060260, Medtr7g010580, Medtr7g015230, Medtr7g015240, Medtr7g015250, Medtr7g015280, Medtr7g015310, Medtr7g015390, Medtr7g015420, Medtr7g015510, Medtr7g015550, Medtr7g015670,
Medtr7g025060, Medtr7g028475, Medtr7g052120, Medtr7g073660, Medtr7g074340, Medtr7g074350, Medtr7g074360, Medtr7g090590, Medtr7g108600, Medtr7g113080, Medtr7g115300, Medtr8g017850, Medtr8g037700, Medtr8g062800, Medtr8g075920, Medtr8g083150, Medtr8g085470, Medtr8g090010, Medtr8g099500, Medtr8g442670, Medtr8g467150, Medtr8g467700

MapMan bin: Phytohormone action > signalling peptides
Identifier: 11.10
Parent bin: Phytohormone action
Child terms with annotated genes: Phytohormone action > signalling peptides > NCRP (non-cysteine-rich-peptide) category (138); Phytohormone action > signalling peptides > CRP (cysteine-rich-peptide) category (122)
